Organism: Setaria italica
Source: SetariaCyc table of 20230103 (computationally predicted pathway/genome database)

Reactions in order:
1. a 2,3,4-saturated fatty acid + coenzyme A + ATP => a 2,3,4-saturated fatty acyl CoA + diphosphate + AMP (EC 6.2.1)
   no enzyme is linked to this step in the database
2. a 2,3,4-saturated fatty acyl CoA + dioxygen => a (2E)-2-enoyl-CoA + hydrogen peroxide (EC 1.3.3.6)
   enzyme: acyl-CoA oxidase, encoded by Seita.5G113100, Seita.7G273200, Seita.4G154600, Seita.4G002200, Seita.4G156800, Seita.4G065000, Seita.8G183900
3. a (2E)-2-enoyl-CoA + H2O <=> a 2,3,4-saturated (3S)-3-hydroxyacyl-CoA (EC 4.2.1.17)
   enzyme: enoyl-CoA hydratase, encoded by Seita.5G161800, Seita.1G122300, Seita.1G122400, Seita.7G267400, Seita.3G272500
4. a 2,3,4-saturated (3S)-3-hydroxyacyl-CoA + NAD+ <=> a 2,3,4-saturated 3-oxoacyl-CoA + NADH + H+ (EC 1.1.1.35)
   enzyme: 3-hydroxyacyl-CoA dehydrogenase, encoded by Seita.5G161800, Seita.5G347500, Seita.1G122300, Seita.1G122400, Seita.7G267400, Seita.3G272500
5. a 2,3,4-saturated 3-oxoacyl-CoA + coenzyme A => a 2,3,4-saturated fatty acyl CoA + acetyl-CoA (EC 2.3.1.16)
   enzyme: acetyl-CoA C-acyltransferase, encoded by Seita.1G366300, Seita.9G233000

Genes (15): Seita.5G113100, Seita.7G273200, Seita.4G154600, Seita.4G002200, Seita.4G156800, Seita.4G065000, Seita.8G183900, Seita.5G161800, Seita.1G122300, Seita.1G122400, Seita.7G267400, Seita.3G272500, Seita.5G347500, Seita.1G366300, Seita.9G233000

The pathway described above is: fatty acid β-oxidation II (peroxisome)

Identifier: PWY-5136
Synonyms: fatty acid β-oxidation II (plants)
Pathway class: Fatty Acid Degradation
Linked pathways: a (2E)-2-enoyl-CoA -> fatty acid β-oxidation III (unsaturated, odd number); a 2,3,4-saturated (3S)-3-hydroxyacyl-CoA -> unsaturated, even numbered fatty acid β-oxidation
Evidence in the reference record: computational

Summary (from the reference record of this pathway):
The major site for fatty acid β-oxidation in animal cells is the mitochondrion. In plant cells, on the other side, the major sites are the peroxisome and glyoxysome (a specialized peroxisome found only in germinating seeds). The mitochondrion is also active, but is most likely reponsible only for degradation of branched-chain fatty acids. Another major difference lies in the structure of the enzymes. In animal mitochondria each enzyme of β-oxidation is a separate soluble protein. In contrast, plant peroxisomes and glyoxysomes contain multifunctional proteins (MFP) that catalyze multiple steps of the pathway. The main biochemical difference between the animal and bacterial β-oxidation pathway (see fatty acid β-oxidation I (generic)) and the plant peroxisomal counterpart lies in the first step, which converts an acyl-CoA to a (2E)-2-enoyl-CoA. In bacteria or animal mitochondria, this reaction is catalyzed by acyl-CoA dehydrogenase. The electrons removed by the oxidation pass through the respiratory chain to oxygen, generating water as the final product. In plant peroxisomes, this reaction is catalyzed by short-chain acyl-CoA oxidase. The electrons pass directly to oxygen and produce hydrogen peroxide, which is immediately cleaved by peroxisomal catalases. It is still debated whether fatty acids are activated to acyl-CoAs prior or after their transportation into peroxisomes. Two peroxisomal acyl-CoA synthetases have been recently identified and characterized from Arabidopsis thaliana [PMID 12366803]. Both enzymes are able to activate the full spectrum of fatty acids naturally found in the seed, and both genes are strongly induced during seed germination. These observations suggest that the two peroxisomal enzymes are involved in the fatty acid β-oxidation pathway.
